L-methionine biosynthesis via de novo pathway in Botrytis elliptica

Class: Amino-acid biosynthesis. Proteins placed by automatic annotation (unreviewed entries).

Sub-pathway: L-homoserine from L-aspartate
Step 3 of 3: homoserine dehydrogenase (EC 1.1.1.3). Genes: BELL_0489g00030 (A0A4Z1JKY0)
  L-homoserine + NADP(+) = L-aspartate 4-semialdehyde + NADPH + H(+) [RHEA:15761]

Not placed at a step:
Other members. Genes: BELL_0754g00040 (A0A4Z1JLC6)
